Pathway: Terpenoid backbone biosynthesis - Lactobacillus crispatus
KEGG pathway lcr00900
Organism: Lactobacillus crispatus (Prokaryotes > Bacteria > Bacilli > Lactobacillus)
The steps and any description are KEGG's general ones. This genome's genes are matched to them by orthology.
Class: Metabolism > Metabolism of terpenoids and polyketides

Terpenoids, also known as isoprenoids, are a large class of natural products consisting of isoprene (C5) units. There are two biosynthetic pathways, the mevalonate pathway and the non-mevalonate pathway or the MEP/DOXP pathway, for the terpenoid building blocks: isopentenyl diphosphate (IPP) and dimethylallyl diphosphate (DMAPP). The action of prenyltransferases then generates higher-order building blocks: geranyl diphosphate (GPP), farsenyl diphosphate (FPP), and geranylgeranyl diphosphate (GGPP), which are the precursors of monoterpenoids (C10), sesquiterpenoids (C15), and diterpenoids (C20), respectively. Condensation of these building blocks gives rise to the precursors of sterols (C30) and carotenoids (C40). The MEP/DOXP pathway is absent in higher animals and fungi, but in green plants the MEP/DOXP and mevalonate pathways co-exist in separate cellular compartments. The MEP/DOXP pathway, operating in the plastids, is responsible for the formation of essential oil monoterpenes and linalyl acetate, some sesquiterpenes, diterpenes, and carotenoids and phytol. The mevalonate pathway, operating in the cytosol, gives rise to triterpenes, sterols, and most sesquiterpenes.

## C10-C20 isoprenoid biosynthesis, bacteria (module M00364, complete in this genome)
1) Dimethylallyl diphosphate + Isopentenyl diphosphate => Geranyl diphosphate. Dimethylallyl diphosphate + Isopentenyl diphosphate <=> Diphosphate + Geranyl diphosphate (R01658, EC 2.5.1.1). Catalysed by geranylgeranyl diphosphate synthase, type II: ispA (LCRIS_01338).
2) Geranyl diphosphate + Isopentenyl diphosphate => trans,trans-Farnesyl diphosphate. Geranyl diphosphate + Isopentenyl diphosphate <=> Diphosphate + trans,trans-Farnesyl diphosphate (R02003, EC 2.5.1.10). Catalysed by geranylgeranyl diphosphate synthase, type II: ispA.
3) trans,trans-Farnesyl diphosphate + Isopentenyl diphosphate => Geranylgeranyl diphosphate. trans,trans-Farnesyl diphosphate + Isopentenyl diphosphate <=> Diphosphate + Geranylgeranyl diphosphate (R02061, EC 2.5.1.29). Catalysed by geranylgeranyl diphosphate synthase, type II: ispA.

## C5 isoprenoid biosynthesis, mevalonate pathway (module M00095, partly present)
1) Acetyl-CoA <=> Acetoacetyl-CoA. 2 Acetyl-CoA <=> CoA + Acetoacetyl-CoA (R00238, EC 2.3.1.9). Catalysed by acetyl-CoA C-acetyltransferase: atoB (LCRIS_00630).
2) Acetoacetyl-CoA + Acetyl-CoA => (S)-3-Hydroxy-3-methylglutaryl-CoA. (S)-3-Hydroxy-3-methylglutaryl-CoA + CoA <=> Acetyl-CoA + H2O + Acetoacetyl-CoA (R01978, EC 2.3.3.10). Catalysed by hydroxymethylglutaryl-CoA synthase: pksG (LCRIS_00632).
3) (S)-3-Hydroxy-3-methylglutaryl-CoA => (R)-Mevalonate. Reaction R02082. No gene is listed for this step.
4) (R)-Mevalonate => (R)-5-Phosphomevalonate. ATP + (R)-Mevalonate <=> ADP + (R)-5-Phosphomevalonate (R02245, EC 2.7.1.36). Catalysed by mevalonate kinase: mvaK1 (LCRIS_01174).
5) (R)-5-Phosphomevalonate => (R)-5-Diphosphomevalonate. ATP + (R)-5-Phosphomevalonate <=> ADP + (R)-5-Diphosphomevalonate (R03245, EC 2.7.4.2). Catalysed by phosphomevalonate kinase: mvaK2 (LCRIS_01177).
6) (R)-5-Diphosphomevalonate => Isopentenyl diphosphate. ATP + (R)-5-Diphosphomevalonate <=> ADP + Orthophosphate + Isopentenyl diphosphate + CO2 (R01121, EC 4.1.1.33). Catalysed by diphosphomevalonate decarboxylase: mvaD (LCRIS_01176).
7) Isopentenyl diphosphate <=> Dimethylallyl diphosphate (R01123, EC 5.3.3.2). Catalysed by isopentenyl-diphosphate Delta-isomerase: idi (LCRIS_01178).

## Further reactions
- (S)-3-Hydroxy-3-methylglutaryl-CoA <=> (R)-Mevalonate. (R)-Mevalonate + CoA + 2 NAD+ <=> (S)-3-Hydroxy-3-methylglutaryl-CoA + 2 NADH + 2 H+ (R02081, EC 1.1.1.88). Catalysed by hydroxymethylglutaryl-CoA reductase: mvaA (LCRIS_00631).
- D-Glyceraldehyde 3-phosphate + Pyruvate <=> 1-Deoxy-D-xylulose 5-phosphate. Pyruvate + D-Glyceraldehyde 3-phosphate <=> 1-Deoxy-D-xylulose 5-phosphate + CO2 (R05636, EC 2.2.1.7). Catalysed by 1-deoxy-D-xylulose-5-phosphate synthase: dxs (LCRIS_00355).
- trans,trans-Farnesyl diphosphate => di-trans,poly-cis-Undecaprenyl diphosphate. trans,trans-Farnesyl diphosphate + 8 Isopentenyl diphosphate <=> di-trans,poly-cis-Undecaprenyl diphosphate + 8 Diphosphate (R06447, EC 2.5.1.31). Catalysed by undecaprenyl diphosphate synthase: uppS (LCRIS_01281).

## Modules complete in this genome
- C10-C20 isoprenoid biosynthesis, bacteria (M00364)
